Organism: Bradyrhizobium frederickii. Proteins placed by automatic annotation (unreviewed entries).

Member: UDP-N-acetylglucosamine diphosphorylase (EC 2.7.7.23); glucosamine-1-phosphate N-acetyltransferase (EC 2.3.1.157). Genes: glmU (E4K66_30300, A0A4Y9KTI9)
  N-acetyl-alpha-D-glucosamine 1-phosphate + UTP + H(+) = UDP-N-acetyl-alpha-D-glucosamine + diphosphate [RHEA:13509]
  alpha-D-glucosamine 1-phosphate + acetyl-CoA = N-acetyl-alpha-D-glucosamine 1-phosphate + CoA + H(+) [RHEA:13725]
Member: UDP-3-O-(3-hydroxymyristoyl)glucosamine N-acyltransferase (EC 2.3.1.191). Genes: lpxD (E4K66_28065, A0A4Y9P4G3)
  a UDP-3-O-[(3R)-3-hydroxyacyl]-alpha-D-glucosamine + a (3R)-hydroxyacyl-[ACP] = a UDP-2-N,3-O-bis[(3R)-3-hydroxyacyl]-alpha-D-glucosamine + holo-[ACP] + H(+) [RHEA:53836]
Member: lipid-A-disaccharide synthase (EC 2.4.1.182). Genes: lpxB (E4K66_28090, A0A4Y9KX39)
  a lipid X + a UDP-2-N,3-O-bis[(3R)-3-hydroxyacyl]-alpha-D-glucosamine = a lipid A disaccharide + UDP + H(+) [RHEA:67828]

Pathway: LPS lipid A biosynthesis (bacterial outer membrane biogenesis) in Bradyrhizobium frederickii.
